Pathway: IgSF CAM signaling - Lucilia cuprina (Australian sheep blowfly)
KEGG pathway lcq04517
Organism: Lucilia cuprina (Australian sheep blowfly) (Eukaryotes > Animals > Insects > Diptera)
Projected from a reference pathway through KEGG orthologs, so not all of it need apply to this organism.
Only part of this genome's gene assignments is listed here.

[Interactions and regulation (reference wiring, genes placed by orthology)]
111678922 [NRCAM] binds 111678922 [NRCAM].
111678922 [NRCAM] activates 111678747 [ANK2].
111678747 [ANK2] binds alpha-Spec.
Fak activates Src64B.
Src64B activates Rho1.
Src64B activates unc-5 by phosphorylation.
unc-5 activates csw.
Fak activates unc-5 by phosphorylation.
Pak/Pak3 activates Cdc42/111680105 [CDC42] and Mtl group (Mtl, RhoL, Rac2, Rac1, 124419828 [RAC1]).
sl activates D-myo-Inositol 1,4,5-trisphosphate.
cno activates Rap1.
PDZ-GEF activates Rap1.
sli binds robo1/111676732 [ROBO2].
robo1/111676732 [ROBO2] activates 111676456 [SRGAP] and Abl.
robo1/111676732 [ROBO2] inhibits Akt.
Abl inhibits arm by phosphorylation.
111676456 [SRGAP] inhibits Cdc42/111680105 [CDC42] and Rho1.
Akt inhibits 111682297 [GSK3B] by phosphorylation.
111682297 [GSK3B] inhibits arm by phosphorylation.
Magi activates Rap1.
111676456 [SRGAP] inhibits the complex of zip + sqh/Mlc-c/111690751 [MYL12].
The complex of WASp + Pak/Pak3/mbt activates 111675454 [ACTB_G1] group (111675454 [ACTB_G1], 111675670 [ACTB_G1], 111678903 [ACTB_G1], 111686194 [ACTB_G1], 111690227 [ACTB_G1]).
cora binds alpha-Spec.
Cdc42/111680105 [CDC42] activates IRSp53.
IRSp53 indirectly activates 111675454 [ACTB_G1] group.
Pax inhibits Arf51F.
Arf51F activates Mtl group.
Lar binds Lar.
Lar activates Liprin-alpha and CASK.
Liprin-alpha activates Grip.
kek3 binds Lar.
111677477 [NPHS1] binds 111677477 [NPHS1] and rst.
rst activates 111678055 [TJP1], dock, the complex of baz + par-6 + aPKC and CASK.
dock indirectly activates WASp.
WASp indirectly activates Arpc5 group (Arpc5, Arpc4, Arpc3A, Arpc1, Arp3, Arp2, 111681075 [ARPC2]).
Arpc5 group activates 111675454 [ACTB_G1] group.
111678055 [TJP1] indirectly activates Magi.
Magi activates 111675454 [ACTB_G1] group.
111677477 [NPHS1] activates 111678055 [TJP1], dock and the complex of baz + par-6 + aPKC.
rst binds 111677477 [NPHS1] and rst.
Rho1 group (Rho1, Mtl, RhoL, Rac2, Rac1, 124419828 [RAC1]) indirectly activates Fak, Pax and 111684550 [MYLK].
Rho1 group activates Actn.
Actn binds 111675454 [ACTB_G1] group.
Pkc53E/111684370 [PRKCB] indirectly activates p38a/p38b, bsk/111677462 [JNK]/111677464 [JNK] and rl.
Dok indirectly activates vap.
cno activates Actn, CAP, Vinc and Cdc42/111680105 [CDC42].
Actn activates 111675454 [ACTB_G1] group.
CAP activates 111675454 [ACTB_G1] group.
Vinc activates 111675454 [ACTB_G1] group.
CASK indirectly activates 111675454 [ACTB_G1] group.
vari indirectly activates 111675454 [ACTB_G1] group.
sl indirectly activates Calcium cation.
sl indirectly activates rl.
cora indirectly activates 111675454 [ACTB_G1] group.
drk indirectly activates Pi3K21B/Pi3K92E.
Pi3K21B/Pi3K92E indirectly activates Akt.
111680595 [VAV] indirectly activates sl.
Pi3K21B/Pi3K92E indirectly activates Pdk1.
Pdk1 indirectly activates Akt.

[Genes]
111684550: serine/threonine-protein kinase 10-A [K00907; EC 2.7.11.18]
Pi3K92E (111678878): phosphatidylinositol 4,5-bisphosphate 3-kinase catalytic subunit beta isoform [K00922; EC 2.7.1.153]
sl (111684567): 1-phosphatidylinositol 4,5-bisphosphate phosphodiesterase gamma-1 [K01116; EC 3.1.4.11]
arm (111681485): catenin beta 1 [K02105]
Pi3K21B (111686430): phosphatidylinositol 3-kinase regulatory subunit gamma [K02649]
Pkc53E (111684366): protein kinase C, brain isozyme isoform X1 [K02677; EC 2.7.11.13]
111682297: cyclin-dependent kinase 11A [K03083; EC 2.7.11.26]
Traf6 (111674929): TNF receptor-associated factor 6 [K03175; EC 2.3.2.27]
baz (111675056): partitioning defective 3 homolog isoform X5 [K04237]
vap (111688957): Ras GTPase-activating protein 1 [K04352]
Rap1 (111689646): ras-related protein Rap1 [K04353]
Cad96Ca (111681381): tyrosine kinase receptor Cad96Ca [K04362; EC 2.7.10.1]
drk (111677404): growth factor receptor-bound protein 2 [K04364]
Dsor1 (111685490): dual specificity mitogen-activated protein kinase kinase dSOR1 isoform X1 [K04368; EC 2.7.12.2]
rl (111675135): mitogen-activated protein kinase ERK-A [K04371; EC 2.7.11.24]
Mtl (111681976): ras-related C3 botulinum toxin substrate 1 isoform X1 [K04392]
RhoL (111683580): ras-like GTP-binding protein RhoL isoform X1 [K04392]
Rac2 (111684828): ras-related protein Rac2 [K04392]
Rac1 (111685708): ras-related protein Rac1 [K04392]
124419828: ras-like GTP-binding protein RhoL [K04392]
111680105: cell division control protein 42 homolog [K04393]
Cdc42 (111680243): cdc42 homolog [K04393]
Pak (111675459): serine/threonine-protein kinase Pak isoform X1 [K04409; EC 2.7.11.1]
Pak3 (111676756): serine/threonine-protein kinase PAK 2 [K04409; EC 2.7.11.1]
111677462: stress-activated protein kinase JNK-like [K04440; EC 2.7.11.24]
111677464: stress-activated protein kinase JNK-like [K04440; EC 2.7.11.24]
bsk (111687549): stress-activated protein kinase JNK isoform X1 [K04440; EC 2.7.11.24]
p38a (111678248): mitogen-activated protein kinase p38a [K04441; EC 2.7.11.24]
p38b (111686445): mitogen-activated protein kinase p38b [K04441; EC 2.7.11.24]
Akt (111690303): RAC serine/threonine-protein kinase [K04456; EC 2.7.11.1]
Rho1 (111681716): ras-like GTP-binding protein Rho1 isoform X1 [K04513]
Appl (111676744): amyloid beta A4 protein [K04520]
shaker (111678962): potassium voltage-gated channel Shaker-related subfamily A member 1 [K04874]
IRSp53 (111686471): GATA zinc finger domain-containing protein 11 isoform X1 [K05627]
Magi (111688010): atrophin-1 interacting protein 3 (BAI1-associated protein 1) [K05631]
111675454: actin, indirect flight muscle [K05692]
111675670: actin-87E [K05692]
111678903: actin-5C [K05692]
111686194: actin-5, muscle-specific [K05692]
111690227: actin-57B [K05692]
Lar (111686786): tyrosine-protein phosphatase Lar [K05695; EC 3.1.3.48]
Actn (111676579): alpha-actinin, sarcomeric isoform X1 [K05699]
Vinc (111681449): vinculin isoform X1 [K05700]
111678055: tight junction protein 1 [K05701]
cno (111681072): afadin [K05702]
Src64B (111677239): tyrosine-protein kinase Src64B [K05704; EC 2.7.10.2]
mys (111675723): integrin beta-PS isoform X1 [K05719]
111675728: integrin beta-PS-like [K05719]
Fak (111677048): focal adhesion kinase 1 [K05725; EC 2.7.10.2]
Csk (111680435): probable serine/threonine-protein kinase DDB_G0282963 [K05728; EC 2.7.10.4]
111680595: guanine nucleotide exchange factor VAV [K05730]
mbt (111674999): serine/threonine-protein kinase PAK mbt [K05736; EC 2.7.11.1]
Arpc5 (111679209): actin-related protein 2\/3 complex subunit 5-C [K05754]
Arpc4 (111682315): actin-related protein 2\/3 complex subunit 4 [K05755]
Arpc3A (111678389): actin-related protein 2\/3 complex subunit 3 [K05756]
Arpc1 (111680011): actin-related protein 2\/3 complex subunit 1A-B [K05757]
111681075: actin-related protein 2\/3 complex subunit 2 [K05758]
Pax (111675010): paxillin [K05760]
aPKC (111688796): atypical protein kinase C isoform X2 [K06069; EC 2.7.11.13]
CAP (111691266): sorbin and SH3 domain containing protein 1 [K06086]
par-6 (111691136): partitioning defective 6 homolog gamma [K06093]
Patj (111691255): patj homolog [K06095]
CASK (111686014): peripheral plasma membrane protein CASK isoform X9 [K06103; EC 2.7.11.1]
alpha-Spec (111680737): spectrin alpha, non-erythrocytic (fodrin) [K06114]
Pdk1 (111687838): 3-phosphoinositide-dependent protein kinase 1 isoform X1 [K06276; EC 2.7.11.1]
111678712: fasciclin-2 [K06491]
Abl (111686280): tyrosine-protein kinase Abl isoform X1 [K06619; EC 2.7.10.2]
111676732: protein sax-3 [K06754]
robo1 (111680400): roundabout homolog 4 [K06754]
111678922: neuronal cell adhesion molecule [K06756]
sli (111687599): slit 2 [K06839]
csw (111685385): tyrosine-protein phosphatase corkscrew isoform X1 [K07293; EC 3.1.3.48]
alphaTub84B (111678415): tubulin alpha-1 chain [K07374]
alphaTub67C (111684560): tubulin alpha-4 chain isoform X2 [K07374]
111685099: tubulin alpha-3 chain [K07374]
betaTub60D (111678482): tubulin beta-3 chain [K07375]
betaTub85D (111678876): tubulin beta-2 chain [K07375]
betaTub97EF (111680974): tubulin beta chain isoform X1 [K07375]
betaTub56D (111681895): tubulin beta-1 chain [K07375]
Nlg3 (111675498): neuroligin-4, X-linked [K07378]
111684565: uncharacterized protein LOC111684565 [K07378]
Nrx-IV (111681091): contactin associated protein-like 2 [K07380]
unc-5 (111681185): netrin receptor unc-5 [K07521]
kek3 (111676662): netrin-G1 ligand [K07523]
111676456: SLIT-ROBO Rho GTPase-activating protein 1-like [K07526]
Arf51F (111677991): ADP-ribosylation factor 6 [K07941]
PDZ-GEF (111687387): Rap guanine nucleotide exchange factor 2 [K08018]
111678747: ankyrin-3 [K09255]
zip (111675361): myosin heavy chain, non-muscle isoform X1 [K10352]
111689677: dynein light chain LC8-type [K10418]
Mlc-c (111684910): myosin-2 essential light chain [K12751]
sqh (111681050): myosin regulatory light chain sqh [K12757]
111690751: myosin regulatory light chain LC-2, mantle muscle [K12757]
Arr2 (111680734): arrestin-2 [K13805]
Arp2 (111679104): actin-related protein 2 isoform X1 [K17260]
Arp3 (111680991): actin-related protein 3 [K18584]
111684370: protein kinase C, eye isozyme [K19662; EC 2.7.11.13]
dock (111685382): NCK adaptor protein 2 [K19862]
mim (111686228): mucin-4 isoform X1 [K20128]
Dok (111688253): docking protein 2 [K20234]
Grip (111683804): glutamate receptor-interacting protein 2 isoform X1 [K20251]
WASp (111690966): neural Wiskott-Aldrich syndrome protein [K23612]
cora (111677581): band 4.1-like protein 1/2/3 [K23961]
111677477: nephrin [K24496]
rst (111677530): irregular chiasm C-roughest protein [K25874]
Liprin-alpha (111674536): liprin-alpha-1 isoform X1 [K26226]
vari (111680812): MAGUK p55 subfamily member 6 [K28619]
